Type V secretion system in Paenimyroides aestuarii SCSIO 72103

Genome GCF_024628805.1 (Bacteroidota); 2 of 4 orthologous groups present.

- FhaC, Two-partner (type Vb) secretion system  protein, HlyB/FhaC/ShlB/HecB family (COG2831): NPX36_RS09325 (WP_257498457.1, 1230 aa)
- TamB, Autotransporter translocation and assembly protein TamB (COG2911): NPX36_RS02040 (WP_257499778.1, 1041 aa), NPX36_RS10765 (WP_257498705.1, 1679 aa), NPX36_RS11880 (WP_257498933.1, 1484 aa)
Not found in this genome: Hia (COG5295), EstA (COG5571)
